EMBL GEMs Halomonas utahensis P halo: Cysteine Metabolism
Organism: Halomonas utahensis P halo
12 reactions and 15 genes.
The model file names no subsystems; reactions are grouped by the subsystem or pathway that their identifiers have in BiGG, VMH, KEGG or MetaCyc, so a group may be only a fragment of its pathway.

reaction | equation | compartment | EC | gene rule | PMID
AMPTASECG: Alanyl aminopeptidase (cys-gly) | Cys-Gly + H2O → L-Cysteine + Glycine | cytosol | 3.4.13.18 | WP_077528955.1 or WP_077531177.1 | -
CYSDS: Cysteine Desulfhydrase | L-Cysteine + H2O → Hydrogen sulfide + Ammonium + Pyruvate | cytosol | 4.4.1.8 | WP_077531282.1 | -
CYSS: Cysteine synthase | O-Acetyl-L-serine + Hydrogen sulfide → Acetate + L-Cysteine + H+ | cytosol | 2.5.1.65 | WP_077528897.1 | -
CYSDSF: Cysteine desulfurase | L-Cysteine → L-Alanine + Sulfur | cytosol | - | WP_077531177.1 | -
SADT2: Sulfate adenyltransferase | ATP + GTP + H2O + Sulfate → Adenosine 5'-phosphosulfate + GDP + Phosphate + Diphosphate | cytosol | 2.7.7.4 | WP_077528630.1 | -
ADSK: Adenylyl-sulfate kinase | Adenosine 5'-phosphosulfate + ATP → ADP + H+ + 3'-Phosphoadenylyl sulfate | cytosol | 2.7.1.25 | WP_077528913.1 or WP_077529360.1 | -
PAPSR: Phosphoadenylyl-sulfate reductase (thioredoxin) | 3'-Phosphoadenylyl sulfate + Reduced thioredoxin → 2 H+ + Adenosine 3',5'-bisphosphate + Sulfite + Oxidized thioredoxin | cytosol | 1.8.4.8 | WP_077530165.1 | -
BPNT: 3',5'-bisphosphate nucleotidase | H2O + Adenosine 3',5'-bisphosphate → AMP + Phosphate | cytosol | 3.1.3.7 | WP_077529724.1 or WP_077530873.1 | -
PAPSR2: Phosphoadenylyl-sulfate reductase (glutaredoxin) | Glutaredoxin (reduced) + 3'-Phosphoadenylyl sulfate → Glutaredoxin (oxidized) + 2 H+ + Adenosine 3',5'-bisphosphate + Sulfite | cytosol | 1.8.4.8 | WP_077528692.1 or WP_077528865.1 | -
SERAT: Serine O-acetyltransferase | Acetyl-CoA + L-Serine ⇌ O-Acetyl-L-serine + CoA | cytosol | 2.3.1.30 | WP_077530447.1 or WP_077531176.1 | -
SLCYSS: O-acetyl-L-serine sulfhydrylase | O-Acetyl-L-serine + Thiosulfate → Acetate + S-Sulfo-L-cysteine | cytosol | 2.5.1.47 | WP_077528897.1 or WP_077531642.1 | -
SCYSSL: S-sulfo-L-cysteine sulfite lyase | 2 Reduced glutathione + S-Sulfo-L-cysteine → L-Cysteine + Oxidized glutathione + H+ + Sulfite | cytosol | - | - | -

Genes: WP_077528913.1, WP_077529360.1, WP_077528955.1, WP_077531177.1, WP_077529724.1, WP_077530873.1, WP_077531282.1, WP_077528897.1, WP_077530165.1, WP_077528692.1, WP_077528865.1, WP_077528630.1, WP_077530447.1, WP_077531176.1, WP_077531642.1